Nucleotide salvage pathway in Anaerotignum lactatifermentans DSM 14214
Subsystem of AGORA2 Anaerotignum lactatifermentans DSM 14214, a genome-scale metabolic model of Anaerotignum lactatifermentans DSM 14214, version 2.01. It holds 4 reactions and 3 genes.

reaction | equation | compartment | EC | gene rule | PMID
Adenine Phosphoribosyltransferase | Adenine + 5-Phospho-alpha-D-ribose 1-diphosphate → AMP + Diphosphate | cytosol | 2.4.2.7, 2.4.2.8 | BUB35_RS08310 | -
Guanine Phosphoribosyltransferase | Guanine + 5-Phospho-alpha-D-ribose 1-diphosphate → GMP + Diphosphate | cytosol | 2.4.2.22, 2.4.2.7, 2.4.2.8 | BUB35_RS00570 | -
Hypoxanthine Phosphoribosyltransferase (Hypoxanthine) | Hypoxanthine + 5-Phospho-alpha-D-ribose 1-diphosphate → IMP + Diphosphate | cytosol | 2.4.2.8 | BUB35_RS00570 | -
uracil phosphoribosyltransferase | 5-Phospho-alpha-D-ribose 1-diphosphate + uracil → Diphosphate + UMP | cytosol | 2.4.2.9 | BUB35_RS00605 and unknown gene | -

Genes: BUB35_RS08310, BUB35_RS00570, BUB35_RS00605